MapMan bin: RNA processing > RNA modification > tRNA methylation > tRNA adenosine-methyltransferase (TRM13)
Species: Zostera marina
Database: MapMan bin assignment (PLAZA 5.0)
Identifier: 16.5.7.12
Parent bin: RNA processing > RNA modification > tRNA methylation

Genes assigned to this bin (1):
- Zosma01g37110
